Organism: Aliikangiella marina. Proteins placed by automatic annotation (unreviewed entries).

Member: thymidylate synthase (EC 2.1.1.45). Genes: thyA (FLL45_12095, A0A545T8V4)
  dUMP + (6R)-5,10-methylene-5,6,7,8-tetrahydrofolate = 7,8-dihydrofolate + dTMP [RHEA:12104]

Pathway: dTTP biosynthesis (pyrimidine metabolism) in Aliikangiella marina.
